Type II secretion/Type IV pili in Devosia A16

Genome GCF_001402915.1 (Alphaproteobacteria); 1 of 27 orthologous groups present.

- PilF, Type IV pilus assembly pilotin PilF, contains TPR repeats (COG3063): APS40_RS01770 (WP_156342788.1, 580 aa)
Not found in this genome: EpsS (COG6003), FimT (COG4970), GspC (COG3031), GspD (COG1450), GspE (COG2804), GspF (COG1459), GspL (COG4972), GspM (COG3166), GspN (COG6001), GspO (COG1989), GspO (COG2165), GspS (COG6002), ComE (COG4796), PulJ (COG4795), PilO (COG3167), FimV (COG3170), PilA (COG4969), PilE (COG4968), PilJ (COG6004), PilT (COG2805), PilV (COG4967), PilW (COG4966), PilX (COG4726), PilY1 (COG3419), PilX2 (COG6006), PilY2 (COG6005)
